One subsystem of Path2Models BMID000000140938, a genome-scale metabolic model of Paramecium tetraurelia strain d4-2: 5 reactions and 10 genes.
The model assigns no subsystems; reactions are grouped by the KEGG pathway of their KEGG reaction, so a group may be only a fragment of its pathway. Arrows are two-way because the pipeline did not curate directions.

1. R05916_c, EC 2.4.1.198
   UDP + MNXM9315 ⇌ UDP-N-acetyl-alpha-D-glucosamine(2-) + a 1-phosphatidyl-1D-myo-inositol  (intracellular)
   Genes: GSPATT00017520001 or GSPATT00029205001 or GSPATT00029035001 or GSPATT00001670001 or GSPATT00028092001

2. MNXR16366_i, EC 3.5.1.89
   H2O + MNXM9315 ⇌ acetate + MNXM7902  (intracellular)
   Genes: GSPATT00009494001 or GSPATT00019956001

3. R05919_c
   Dolichyl phosphate + MNXM9293 ⇌ Dolichyl phosphate D-mannose + MNXM9282  (intracellular)
   Genes: GSPATT00021651001

4. R05922_c, EC 2.4.1.-
   Dolichyl phosphate D-mannose + MNXM9301 ⇌ MNXM7903 + Dolichyl phosphate  (intracellular)
   Genes: GSPATT00026376001

5. MNXR36237_i, EC 2.4.1.-
   Dolichyl phosphate + MNXM9301 ⇌ Dolichyl phosphate D-mannose + MNXM9300  (intracellular)
   Genes: GSPATT00036514001

Subsystem: Glycosylphosphatidylinositol(GPI)-anchor biosynthesis